Organism: Caballeronia arationis. Proteins placed by automatic annotation (unreviewed entries).

Sub-pathway: (S)-3-hydroxy-3-methylglutaryl-CoA from (R)-mevalonate
Step 1 of 1: hydroxymethylglutaryl-CoA reductase (EC 1.1.1.88). Genes: SAMN05446927_8004 (A0A7Z7N6Z1)
  (R)-mevalonate + 2 NAD(+) + CoA = (3S)-3-hydroxy-3-methylglutaryl-CoA + 2 NADH + 2 H(+) [RHEA:14833]

Pathway: (R)-mevalonate degradation (metabolic intermediate metabolism) in Caballeronia arationis.
